Glutathione biosynthesis in Vibrio eleionomae

Class: Sulfur metabolism. Proteins placed by automatic annotation (unreviewed entries).

Sub-pathway: glutathione from L-cysteine and L-glutamate
Step 1 of 2: glutamate--cysteine ligase (EC 6.3.2.2). Genes: gshA (F9817_01230, A0A7X4LH44)
  L-cysteine + L-glutamate + ATP = gamma-L-glutamyl-L-cysteine + ADP + phosphate + H(+) [RHEA:13285]
Step 2 of 2: glutathione synthase (EC 6.3.2.3). Genes: gshB (F9817_05635, A0A7X4RTW6)
  gamma-L-glutamyl-L-cysteine + glycine + ATP = glutathione + ADP + phosphate + H(+) [RHEA:13557]
